EMBL GEMs Clostridium merdae Marseille P2953: genome-scale metabolic model of Clostridium merdae Marseille P2953
Built automatically with CarveMe from the RefSeq genome (Machado et al. 2018, PMID 30192979).

The model has 1236 reactions, 923 metabolites and 571 genes. Metabolites by compartment: cytosol 669, extracellular space 132, periplasm 122.
The model file names no subsystems; reactions are grouped by the subsystem or pathway that their identifiers have in BiGG, VMH, KEGG or MetaCyc, so a group may be only a fragment of its pathway.

Subsystems (reactions, genes):
- Exchange and demand reactions: 132, 0
- Cell Envelope Biosynthesis: 94, 30
- Cofactor and Prosthetic Group Biosynthesis: 85, 57
- Nucleotide Salvage Pathway: 82, 39
- Alternate Carbon Metabolism: 78, 59
- Transport, Inner Membrane: 72, 38
- Glycerophospholipid metabolism: 70, 10
- Transport: 60, 77
- Transport, Outer Membrane Porin: 54, 2
- Membrane Lipid Metabolism: 44, 9
- Transport, extracellular: 33, 18
- Inorganic Ion Transport and Metabolism: 28, 9
- Purine and Pyrimidine Biosynthesis: 23, 23
- Arginine and proline metabolism: 21, 20
- Methionine Metabolism: 21, 11
- Tyrosine, Tryptophan, and Phenylalanine Metabolism: 21, 25
- Glycolysis / Gluconeogenesis: 20, 27
- Reactions with no subsystem: 19, 16
- Valine, leucine, and isoleucine metabolism: 15, 13
- Histidine metabolism: 14, 15
- Threonine and Lysine Metabolism: 13, 17
- Folate Metabolism: 12, 9
- Transport, Outer Membrane: 11, 2
- Pyruvate metabolism: 10, 13
- Cysteine Metabolism: 9, 9
- Membrane Metabolism: 9, 0
- Amino acids and related molecules: 8, 5
- Glycine and Serine Metabolism: 8, 14
- Pentose phosphate pathway: 8, 13
- Murein Recycling: 7, 8
- Citric Acid Cycle: 6, 6
- Amino Acid Metabolism: 6, 7
- Aromatic Compound degradation: 6, 2
- Central Metabolism: 6, 7
- Butanoate metabolism: 5, 3
- Alanine and Aspartate Metabolism: 5, 8
- Glutamate metabolism: 5, 7
- Vitamins and Cofactor Biosynthesis: 5, 2
- Anaplerotic Reactions: 5, 3
- Galactose metabolism: 4, 1
- Lipids: 4, 2
- Nitrogen metabolism: 4, 4
- Methylglyoxal Metabolism: 4, 5
- Nucleotide Metabolism: 3, 3
- Nucleotides: 3, 1
- TCA cycle: 3, 4
- Oxidative Phosphorylation: 3, 3
- Pyrimidine metabolism: 3, 3
- Fatty Acid Metabolism: 3, 0
- Carbohydrates and related molecules: 3, 1
- Murein Biosynthesis: 3, 2
- Fatty Acid Degradation: 2, 2
- Thiamine metabolism: 2, 1
- Glycerolipid metabolism: 2, 3
- 1 2 Propanediol Catabolism: 2, 3
- Purine metabolism: 2, 0
- Sulfur metabolism: 2, 0
- Folate biosynthesis: 2, 3
- Riboflavin metabolism: 2, 2
- Polyprenyl Metabolism: 2, 1
- Fatty acid synthesis: 2, 0
- Fructose and mannose metabolism: 2, 2
- Membrane bioenergetics: 2, 1
- Glyoxylate and dicarboxylate metabolism: 2, 1
- Biomass and maintenance functions: 2, 4
- Respiration: 2, 2
- Energy Metabolism: 2, 3
- Glycine, serine, alanine, and threonine metabolism: 2, 1
- Aromatic Compounds Degradation, B Ketoadipate pathway: 1, 0
- Benzoate degradation: 1, 1
- IMP Biosynthesis: 1, 1
- Phenylalanine, tyrosine and tryptophan biosynthesis: 1, 2
- beta-Alanine metabolism: 1, 0
- Alternate Carbon and Nitrogen source, Amines and Polyamines Metabolism: 1, 0
- Coenzymes and prosthetic groups: 1, 1
- Cellulose Metabolism: 1, 1
- Other Amino Acid Metabolism: 1, 1
- Phosphate and sulfur: 1, 0
- Glyoxylate Metabolism: 1, 0
- Calvin cycle/Pentose phosphate pathway: 1, 1
- Glutathione metabolism: 1, 1
- Nitrite metabolism: 1, 1
- Putative Transporters: 1, 0
- Terpenoid backbone biosynthesis: 1, 1
- Starch and sucrose metabolism: 1, 1
- Photosynthesis: 1, 1
- Inositol phosphate metabolism: 1, 1
- Wood Ljungadhl Pathway: 1, 0
- NAD Metabolism: 1, 1
- Nicotinate and nicotinamide metabolism: 1, 1
- Nitrate Reduction Pathway: 1, 0
- Photorespiration/Glyoxylate Degredation: 1, 1
- Propanoate metabolism: 1, 2
- Nucleotides and nucleic acids: 1, 1
- Vitamin B6 metabolism: 1, 1
- Secondary transporters: 1, 1
- Alanine, aspartate and glutamate metabolism: 1, 0
- ATP-driven transport: 1, 5
- Tryptophan metabolism: 1, 4
- Aminosugar metabolism: 1, 1

Biomass reaction Biomass reaction: 0.000215957 10-Formyltetrahydrofolate + 0.497466 L-Alanine + 0.000215957 S-Adenosyl-L-methionine + 0.286451 L-Arginine + 0.233442 L-Asparagine + 0.233442 L-Aspartate + 52.4155 ATP + 0.00504062 Calcium + 0.00504062 Chloride + 0.000557809 Coenzyme A + 9.68419e-05 Co2+ + 0.129292 CTP + 0.000686609 Cu2+ + 0.0886878 L-Cysteine + 0.0253397 DATP + 0.0261638 DCTP + 0.0261638 DGTP + 0.0253397 DTTP + 0.000215957 Flavin adenine dinucleotide oxidized + 0.00650293 Fe2+ + 0.00756142 Fe3+ + 0.254849 L-Glutamine + 0.254849 L-Glutamate + 0.59329 Glycine + 0.208303 GTP + 47.0666 H2O + 0.0917461 L-Histidine + 0.281354 L-Isoleucine + 0.189029 Potassium + 0.436303 L-Leucine + 0.332324 L-Lysine + 0.148832 L-Methionine + 0.00840103 Magnesium + 0.000215957 5,10-Methylenetetrahydrofolate + 0.000669178 Mn2+ + 9.68419e-05 Menaquinol 8 + 0.00177318 Nicotinamide adenine dinucleotide + 0.000432883 Nicotinamide adenine dinucleotide phosphate + 0.179414 L-Phenylalanine + 0.214074 L-Proline + 0.000215957 Pyridoxal 5'-phosphate + 0.000215957 Riboflavin + 0.208977 L-Serine + 0.004201 Sulfate + 0.000215957 5,6,7,8-Tetrahydrofolate + 0.000215957 Thiamine diphosphate + 0.245675 L-Threonine + 0.0550478 L-Tryptophan + 0.133541 L-Tyrosine + 0.0968419 Undecaprenyl-diphospho-N-acetylmuramoyl-(N-acetylglucosamine)-L-ala-D-glu-meso-2,6-diaminopimeloyl-D-ala-D-ala + 0.139553 UTP + 0.409798 L-Valine + 0.000330231 Zinc => 52.2462 ADP + 52.2462 H+ + 52.242 Phosphate + 0.749462 Diphosphate